Peptidyl-diphthamide biosynthesis in Wallemia mellicola CBS 633.66

Class: Protein modification. Proteins placed by automatic annotation (unreviewed entries).

Member: 2-(3-amino-3-carboxypropyl)histidine synthase (EC 2.5.1.108). Genes: WALSEDRAFT_38823 (I4YAV8)
  L-histidyl-[translation elongation factor 2] + S-adenosyl-L-methionine = 2-[(3S)-amino-3-carboxypropyl]-L-histidyl-[translation elongation factor 2] + S-methyl-5'-thioadenosine + H(+) [RHEA:36783]
Member: diphthine methyl ester synthase (EC 2.1.1.314). Genes: WALSEDRAFT_60529 (I4YBI6)
  2-[(3S)-amino-3-carboxypropyl]-L-histidyl-[translation elongation factor 2] + 4 S-adenosyl-L-methionine = diphthine methyl ester-[translation elongation factor 2] + 4 S-adenosyl-L-homocysteine + 3 H(+) [RHEA:42652]
Member. Genes: WALSEDRAFT_16910 (I4YEN8)
  [3Fe-4S](1+)-[protein] + Fe(2+)-[Dph3] = [3Fe-4S](0)-[protein] + Fe(3+)-[Dph3] [RHEA:71235]
  2 [3Fe-4S](0)-[protein] + 2 Fe(2+)-[Dph3] + NADH = 2 [4Fe-4S](1+)-[protein] + 2 [Dph3] + NAD(+) + H(+) [RHEA:71239]
Other members. Genes: WALSEDRAFT_21423 (I4Y7M9), WALSEDRAFT_55936 (I4YJE2)
